Cyberlindnera_fabianii (ruokokoski/metabolic-NN): Exchange and demand reactions
Organism: Petasospora fabianii
323 reactions.

Boundary reactions, extracellular, leaves the system: (2-hydroxyphenyl)acetate; 2-methylbutyrate; 3-methylbutanoate; (4-hydroxyphenyl)acetate; 8-amino-7-oxonooic acid zwitterion; inosine; phenylacetate; spermine(4+); xanthosine; (9Z)-hexadecenoate; (9Z,12Z,15Z)-alpha-linolenate; biotinate; (R)-3-(4-hydroxyphenyl)lactate; phytosphingosine(1+); meso-butane-2,3-diol; 2-methylbutyl acetate; 2-methylbutan-1-ol; acetoacetate; ethyl acetate; N-acetyl-D-glucosamine; (S)-acetoin; alpha-D-galactosyl-(1->3)-1D-myo-inositol; betaine aldehyde; (R,R)-butane-2,3-diol; carbon dioxide; dihydroxyacetone; erythritol; ethanolaminium(1+); D-fructose; glycolaldehyde; D-glycerate; homogentisate; histaminium(1+); D-mannitol; nicotinate; 5-oxo-L-prolinate; ammonioacetaldehyde; tetrahydropteroyltri-L-glutamate(4-); D-sorbitol; sucrose; taurine zwitterion; alpha,alpha-trehalose; Urea; 2-deoxy-D-ribose 5-phosphate; 6-phosphonatooxy-D-gluconate; hexadecanal; N-acetyl-L-glutamate(2-); L-methionine (R)-S-oxide; propane-1,3-diamine; cyclic pyranopterin phosphate; sym-homospermidine; molybdopterin; beta-D-glucose; hydroxyproline; hexadecenal; FAD(3-); all-trans-octaprenyl diphosphate(3-); 3-sulfinopyruvate; carbon monoxide; cephalosporin C; ethylnitronate; ergosteryl 3-beta-D-glucoside; dolichyl phosphate; O-acetyl-L-carnitine; (1->3)-beta-D-glucan; adenine; adenosine; L-aspartate; citrate(3-); CMP(2-); cytosine; L-cysteine zwitterion; cytidine; 2'-deoxyadenosine; 7,8-diaminonooate cation; 2'-deoxycytidine; 2'-deoxyguanosine; 2'-deoxyinosine; 2'-deoxyuridine; FMN(3-); fumarate(2-); galactitol; L-glutamine zwitterion; glycolate(1-); guanosine; guanine; L-histidine zwitterion; hydroquinone; indole-3-acetate; alpha-lactose; L-cysteate(1-); maltose; methylammonium; NMN(-); L-ornithinium(1+); phosphonatoenolpyruvate; L-phenylalanine zwitterion; keto-phenylpyruvate; pyridoxaminium(1+); pyridoxine; pyruvate; riboflavin(1-); sphingosine(1+); succinate(2-); L-tyrosine zwitterion; UMP(2-); uridine; 9H-xanthine; butyrate; hexanoate; (S)-lactate; isocitric acid; (R)-lactate; (9Z)-oleate; tetradecanoate; cerotate; lignocerate; L-methionine zwitterion; S-adenosyl-4-methylthio-2-oxobutanoate; 9xi-episterol; ergosterol; lanosterol; docosaprenyl diphosphate; fecosterol; zymosterol ester; episterol ester; heme O; L-threitol; lycopene; octan-1-ol; butan-1-ol; octanoate; folate(2-); 2,5-furandimethanol; D-alanine zwitterion; (2E)-3-(methoxycarbonyl)pent-2-enedioate; chitosan; imidazol-4-ylacetate; putrescine; oxaloacetate(2-); sphingomyelin 26; sphingomyelin 24; salicyl alcohol; 2-methylbutanal; 2-methylpropanal; 2-oxobutanoate; 3,4-dihydroxybenzoate; 3-carboxy-3-hydroxy-4-methylpentanoate; 3-methylbutanal; (S)-3-methyl-2-oxopentanoate.
Boundary reactions, extracellular, leaves the system: 3-methylthiopropanal; 4-aminobutanoate; 4'-hydroxyacetophenone; (4-hydroxyphenyl)acetaldehyde; 4-(1-hydroxyethyl)phenol; L-arabinitol; acetaldehyde; acetamide; acetate; 2-oxoglutarate; L-alanine zwitterion; S-adenosyl-L-methionine zwitterion; arbutin; benzyl alcohol; benzoate(1-); Chitin monomer; cholesterol ester; cholesterol; choline; L-carnitine; N,N-dimethylethanolamine; dTMP(2-); dTTP(4-); D-erythrose; L-erythrulose; ethanol; formate; D-galactopyranose; D-glucosamine(1+); L-glutamate; glyoxylate; Glycogen; glycerol; glycine zwitterion; oxidized glutathione; reduced glutathione; 5-hydroxymethyluracil; D-ribulose; indole-3-acetamide; isoamyl acetate; isoamylol; isobutyl acetate; indol-3-ylacetaldehyde; L-isoleucine zwitterion; L-leucine zwitterion; D-mannose; methanol; N-methylethanolamine; methionol; (S)-methylmalonate semialdehyde; malonate semialdehyde; nitrate; phenylacetaldehyde; 2-phenylacetamide; adenosine 3',5'-bismonophosphate(4-); cellobiose; 1,4-benzoquinone; propionate; L-proline zwitterion; D-ribose; N-ribosylnicotinamide; salicin; L-serine zwitterion; succinicate semialdehyde(1-); thymidine; thiamine(1+); L-threonine zwitterion; L-valine zwitterion; vanillate; D-xylose; xylitol; L-xylulose; zymosterol; (S)-malate; O-phosphonato-L-serine; AMP(2-); 2-dehydro-D-gluconate; alpha-D-glucosamine 6-phosphate; carbamoyl phosphate(2-); choline phosphate(1-); alpha-D-glucose 6-phosphate(2-); alpha-D-mannose 6-phosphate(2-); diphosphate(3-); (6S)-5-formyltetrahydrofolate; 14-demethyllanosterol; L-threonylcarbamoyl adenylate; chloride; D-glutamate; L-cysteinylglycine; (2E,6E)-farnesal; 2,4-dinitrophenyl-S-glutathione; benzosemiquinone; lactobiono-1,5-lactone; mesaconate; D-proline; N,N-dimethylaniline N-oxide; benzyl acetate; Mn(3+); D-ornithine; (2S,3S)-3-methyl-L-aspartate; N,N-dimethylaniline; 2-iminopropanoate; D-tagatofuranose 1,6-bisphosphate; all-trans-retinol; D-arabinose 5-phosphate; 4-nitrophenyl phosphate; 6-phospho-beta-D-glucosyl-(1->4)-D-glucose; ferroheme b; 2-iminobutanoate; superoxide; 5,6-dihydrouracil; 5-methyltetrahydropteroyltri-L-glutamate(4-); D-sorbitol 6-phosphate; 2-oxoglutaramate; 2-hydroxy-4-oxobutane-1,2,4-tricarboxylate; 5-dehydro-4-deoxy-D-glucarate; N-(4-oxoglutaryl)-L-cysteinylglycine; D-arginine; (R)-2-hydroxy-4-methylpentanoate; 1-chloro-2,4-dinitrobenzene; 2-oxo-3-sulfanylpropanoate; 4-chlorophenylacetonitrile; H2; (S)-3-hydroxybutyrate; S-(2E,6E)-farnesyl-L-cysteine; O-phosphonatoethanaminium(1-); acetylcholine; 2-oxosuccinamate; Mn(2+); aldehydo-D-galactose 6-phosphate; all-trans-nonaprenyl diphosphate; 4-guanidiniumylbutanamide(1+); trans-aconitate(3-); 1-phosphatidyl-1D-myo-inositol 3,4,5-trisphosphate; 3-(imidazol-5-yl)pyruvate(1-); butanal; D-threonine; octanal; 4-chlorophenylacetate; carnosine; ethyl (2S)-lactate; ethyl (2R)-lactate; diethyl succinate; monoethyl succinate; ethyl benzoate; ethyl pyruvate; ethyl 2-methylbutyrate; anserine; 4-nitrophenol; 3-(4-hydroxyphenyl)pyruvate.
Boundary reactions, extracellular, leaves the system: UDP(3-); GDP(3-); isopentenyl diphosphate; sn-glycero-3-phosphocholine; sphinganine(1+); L-lysinium; lanosterol ester; dimethylallyl diphosphate; 4-hydroxybutanoate.
Boundary reactions, cytosol, leaves the system: ash 1 g; biomass 1 gDCW; lipid chain; cardiolipin backbone.
Boundary reactions, extracellular, both ways: ash 1 g; hydrogenphosphate; iron(2+); alpha-D-glucose; water; ammonium; dioxygen; sulfate; H+.
Boundary reactions, endoplasmic reticulum, leaves the system: g01813.